Thiamine diphosphate biosynthesis in Yersinia canariae

Class: Cofactor biosynthesis. Proteins placed by automatic annotation (unreviewed entries).

Sub-pathway: 4-methyl-5-(2-phosphoethyl)-thiazole from 5-(2-hydroxyethyl)-4-methylthiazole
Step 1 of 1: hydroxyethylthiazole kinase (EC 2.7.1.50). Genes: thiM (F0T03_18325, A0A857F2M4)
  5-(2-hydroxyethyl)-4-methylthiazole + ATP = 4-methyl-5-(2-phosphooxyethyl)-thiazole + ADP + H(+) [RHEA:24212]

Sub-pathway: thiamine phosphate from 4-amino-2-methyl-5-diphosphomethylpyrimidine and 4-methyl-5-(2-phosphoethyl)-thiazole
Step 1 of 1: thiamine phosphate synthase (EC 2.5.1.3). Genes: thiE (F0T03_20095, A0A857F4W6)
  2-[(2R,5Z)-2-carboxy-4-methylthiazol-5(2H)-ylidene]ethyl phosphate + 4-amino-2-methyl-5-(diphosphooxymethyl)pyrimidine + 2 H(+) = thiamine phosphate + CO2 + diphosphate [RHEA:47844]
  2-(2-carboxy-4-methylthiazol-5-yl)ethyl phosphate + 4-amino-2-methyl-5-(diphosphooxymethyl)pyrimidine + 2 H(+) = thiamine phosphate + CO2 + diphosphate [RHEA:47848]
  4-methyl-5-(2-phosphooxyethyl)-thiazole + 4-amino-2-methyl-5-(diphosphooxymethyl)pyrimidine + H(+) = thiamine phosphate + diphosphate [RHEA:22328]

Sub-pathway: thiamine phosphate from thiamine
Step 1 of 1: thiamine kinase (EC 2.7.1.89). Genes: thiK (F0T03_09095, A0A857EY18)
  thiamine + ATP = thiamine phosphate + ADP + H(+) [RHEA:12012]

Sub-pathway: thiamine diphosphate from thiamine phosphate
Step 1 of 1: thiamine-phosphate kinase (EC 2.7.4.16). Genes: thiL (F0T03_16390, A0A857F2I5)
  thiamine phosphate + ATP = thiamine diphosphate + ADP [RHEA:15913]

Not placed at a step:
Member: tRNA uracil 4-sulfurtransferase (EC 2.8.1.4). Genes: thiI (F0T03_16365, A0A857F1K6)
  [ThiI sulfur-carrier protein]-S-sulfanyl-L-cysteine + a uridine in tRNA + 2 reduced [2Fe-2S]-[ferredoxin] + ATP + H(+) = [ThiI sulfur-carrier protein]-L-cysteine + a 4-thiouridine in tRNA + 2 oxidized [2Fe-2S]-[ferredoxin] + AMP + diphosphate [RHEA:24176]
  [ThiS sulfur-carrier protein]-C-terminal Gly-Gly-AMP + S-sulfanyl-L-cysteinyl-[cysteine desulfurase] + AH2 = [ThiS sulfur-carrier protein]-C-terminal-Gly-aminoethanethioate + L-cysteinyl-[cysteine desulfurase] + A + AMP + 2 H(+) [RHEA:43340]
Member: phosphomethylpyrimidine synthase (EC 4.1.99.17). Genes: thiC (F0T03_20090, A0A857F3I2)
  5-amino-1-(5-phospho-beta-D-ribosyl)imidazole + S-adenosyl-L-methionine = 4-amino-2-methyl-5-(phosphooxymethyl)pyrimidine + CO + 5'-deoxyadenosine + formate + L-methionine + 3 H(+) [RHEA:24840]
Member: thiazole synthase (EC 2.8.1.10). Genes: thiG (F0T03_20110, A0A857F3B3)
  [ThiS sulfur-carrier protein]-C-terminal-Gly-aminoethanethioate + 2-iminoacetate + 1-deoxy-D-xylulose 5-phosphate = [ThiS sulfur-carrier protein]-C-terminal Gly-Gly + 2-[(2R,5Z)-2-carboxy-4-methylthiazol-5(2H)-ylidene]ethyl phosphate + 2 H2O + H(+) [RHEA:26297]
Other members. Genes: thiD (F0T03_05905, A0A857EXP1)
